RNA polymerase - Rhizobium johnstonii
KEGG pathway rle03020
Organism: Rhizobium johnstonii (Prokaryotes > Bacteria > Alphaproteobacteria > Rhizobium)
The steps and any description are KEGG's general ones. This genome's genes are matched to them by orthology.
Class: Genetic Information Processing > Transcription

Genes
- rpoB (RL1766): putative DNA-directed RNA polymerase beta chain [K03043; EC 2.7.7.6]
- rpoC (RL1767): DNA-directed RNA polymerase beta' chain [K03046; EC 2.7.7.6]
- rpoA (RL1798): putative DNA-directed RNA polymerase alpha chain [K03040; EC 2.7.7.6]
- RL1505: putative polymerase [K03060; EC 2.7.7.6]
